A KEGG organism pathway
Organism: Streptomyces fungicidicus (Prokaryotes > Bacteria > Actinomycetota > Streptomyces)
Projected from a reference pathway through KEGG orthologs, so not all of it need apply to this organism.

[Reactions]
- Decaprenol phosphate + UDP-N-acetyl-D-glucosamine => GlcNAc-pyrophosphoryldecaprenol. UDP-N-acetyl-D-glucosamine + Decaprenol phosphate <=> UMP + GlcNAc-pyrophosphoryldecaprenol (R12075, EC 2.7.8.35). Catalysed by UDP-GlcNAc:undecaprenyl-phosphate/decaprenyl-phosphate GlcNAc-1-phosphate transferase: CNQ36_18510, CNQ36_24435.

[Other genes on the map]
- CNQ36_21260: arabinofuranan 3-O-arabinosyltransferase [K16647; EC 2.4.2.47]

[Compounds on the reference map, across all species]
Arabinogalactan; Decaprenol phosphate; dTDP-L-rhamnose; Crosslinked peptidoglycan; AGP; Mycobacterial trehalose monomycolate; Trehalose monomycolate; mAGP; UDP-N-acetyl-D-glucosamine; GlcNAc-pyrophosphoryldecaprenol; Rhamnosyl-N-acetyl-glucosaminyl-decaprenyl diphosphate; Glycolipid 3; Glycolipid 4; Glycolipid 5; C50-P-P-GlcNAc-Rha-linked galactan polymer; (Araf)1 (Galf)12 (GlcNAc)1 (LRha)1 (PP-C50)1; UDP-alpha-D-galactofuranose

This pathway is Arabinogalactan biosynthesis - Mycobacterium - Streptomyces fungicidicus.
KEGG pathway sfug00572
Class: Metabolism > Glycan biosynthesis and metabolism

Just like lipoarabinomannan (map00571), arabinogalactan (AG) is a major heteropolysaccharide found on the mycobacterium cell wall. AG consists of a linear galactan chain of galactofuranosyl (Galf) residues covalently connected to peptidoglycan (PG), with branches of three similar arabinan chains comprising arabinofuranosyl (Araf) residues. The non-reducing ends of arabinans are often covalently attached to the long fatty acids of mycolic acids. Thus, the covalently linked network of PG and mycolylated AG, termed the mycolyl-arabinogalactan-peptidoglycan (mAGP) complex, forms an exceptionally robust cell wall and provides a permeability barrier to antibiotics.

[Related pathways]
- Mycolic acid biosynthesis; Amino sugar and nucleotide sugar metabolism; Polyketide sugar unit biosynthesis; Peptidoglycan biosynthesis
